MapMan bin: Vesicle trafficking > post-Golgi trafficking > vesicle tethering > TRAPP-III-complex-specific components > component TRAPPC12
Species: Setaria italica
Database: MapMan bin assignment (PLAZA 5.0)
Identifier: 22.3.4.7.3
Parent bin: Vesicle trafficking > post-Golgi trafficking > vesicle tethering > TRAPP-III-complex-specific components

Genes assigned to this bin (1):
- Seita.1G189400
